Organism: Helicobacter pullorum MIT 98-5489. Proteins placed by automatic annotation (unreviewed entries).

Sub-pathway: FMN from riboflavin (ATP route)
Step 1 of 1: riboflavin kinase (EC 2.7.1.26); FAD synthase (EC 2.7.7.2). Genes: HPMG_00449 (C5EXI1)
  riboflavin + ATP = FMN + ADP + H(+) [RHEA:14357]
  FMN + ATP + H(+) = FAD + diphosphate [RHEA:17237]

Pathway: FMN biosynthesis (cofactor biosynthesis) in Helicobacter pullorum MIT 98-5489.
